Phenylalanine metabolism - Erwinia pyrifoliae DSM 12163
KEGG pathway epr00360
Organism: Erwinia pyrifoliae DSM 12163 (Prokaryotes > Bacteria > Enterobacteria > Erwinia)
The steps and any description are KEGG's general ones. This genome's genes are matched to them by orthology.
Class: Metabolism > Amino acid metabolism

[Reactions]
- 4-Hydroxy-2-oxopentanoate => Acetaldehyde. Acetaldehyde + Pyruvate <=> 4-Hydroxy-2-oxopentanoate (R00750, EC 4.1.3.39). Catalysed by 4-hydroxy 2-oxovalerate aldolase: EPYR_00420.
- Phenylpyruvate <=> L-Phenylalanine. L-Phenylalanine + 2-Oxoglutarate <=> Phenylpyruvate + L-Glutamate (R00694, EC 2.6.1.1, 2.6.1.57, 2.6.1.9). Catalysed by aspartate aminotransferase: aspC (EPYR_02434); histidinol-phosphate aminotransferase: hisC (EPYR_01512); aromatic-amino-acid transaminase: tyrB (EPYR_03566).
- D-Phenylalanine => Phenylpyruvate. D-Phenylalanine + H2O + Quinone <=> Phenylpyruvate + Ammonia + Hydroquinone (R01374, EC 1.4.5.1). Catalysed by D-amino-acid dehydrogenase: dadA (EPYR_01744).
- L-Phenylalanine => N-Acetyl-L-phenylalanine. Acetyl-CoA + L-Phenylalanine <=> CoA + N-Acetyl-L-phenylalanine (R00693, EC 2.3.1.53). Catalysed by L-phenylalanine/L-methionine N-acetyltransferase: yhhY (EPYR_03726).
- L-Phenylalanine => 2-Phenylacetamide. L-Phenylalanine + Oxygen <=> 2-Phenylacetamide + CO2 (R00698, EC 1.11.1.21). Catalysed by catalase-peroxidase: katG (EPYR_01592).
